Methane metabolism - Shewanella vesiculosa
KEGG pathway svm00680
Organism: Shewanella vesiculosa (Prokaryotes > Bacteria > other Gammaproteobacteria > Shewanella)
Derived from the reference map by orthology, which does not show that the pathway is active here.
Class: Metabolism > Energy metabolism

Methane is metabolized principally by methanotrophs and methanogens in the global carbon cycle. Methanotrophs consume methane as the only source of carbon, while methanogens produce methane as a metabolic byproduct. Methylotrophs, which are microorganisms that can obtain energy for growth by oxidizing one-carbon compounds, such as methanol and methane, are situated between methanotrophs and methanogens. Methanogens can obtain energy for growth by converting a limited number of substrates to methane under anaerobic conditions. Three types of methanogenic pathways are known: CO2 to methane, methanol to methane, and acetate to methane. Methanogens use 2-mercaptoethanesulfonate (CoM; coenzyme M) as the terminal methyl carrier in methanogenesis and have four enzymes for CoM biosynthesis. Coenzyme B-Coenzyme M heterodisulfide reductase (Hdr), requiring for the final reaction steps of methanogenic pathway, is divided into two types: cytoplasmic HdrABC in most methanogens and membrane-bound HdrED in Methanosarcina species. In methanotrophs and methyltrophs methane is oxidized to form formaldehyde, which is at the diverging point for further oxidation to CO2 for energy source and assimilation for biosynthesis. There are three pathways that convert formaldehyde to C2 or C3 compounds: serine pathway, ribulose monophosphate pathway, and xylulose monophosphate pathway. The first two pathways are found in prokaryotes and the third is found in yeast. As a special case of methylotrophs, various amines can be used as carbon sources in trimethylamine metabolism.

## Serine biosynthesis, glycerate-3P => serine (module M00020, partly present)
1) 3-Phospho-D-glycerate => 3-Phosphonooxypyruvate. 3-Phospho-D-glycerate + NAD+ <=> 3-Phosphonooxypyruvate + NADH + H+ (R01513, EC 1.1.1.95). Catalysed by D-3-phosphoglycerate dehydrogenase / 2-oxoglutarate reductase: serA (KDH10_002468).
2) 3-Phosphonooxypyruvate => O-Phospho-L-serine. O-Phospho-L-serine + 2-Oxoglutarate <=> 3-Phosphonooxypyruvate + L-Glutamate (R04173, EC 2.6.1.52). Catalysed by phosphoserine aminotransferase: serC (KDH10_001098).
3) O-Phospho-L-serine => L-Serine. Reaction R00582. No gene is listed for this step.

## Formaldehyde assimilation, xylulose monophosphate pathway (module M00344, partly present)
1) Formaldehyde => Glycerone. Reaction R01440. No gene is listed for this step.
2) Glycerone => Glycerone phosphate. Reaction R01011. No gene is listed for this step.
3) Glycerone phosphate <=> D-Fructose 1,6-bisphosphate. D-Fructose 1,6-bisphosphate <=> Glycerone phosphate + D-Glyceraldehyde 3-phosphate (R01068, EC 4.1.2.13). Catalysed by fructose-bisphosphate aldolase, class II: KDH10_003864.
4) D-Fructose 1,6-bisphosphate => D-Fructose 6-phosphate. D-Fructose 1,6-bisphosphate + H2O <=> D-Fructose 6-phosphate + Orthophosphate (R00762, EC 3.1.3.11). Catalysed by fructose-1,6-bisphosphatase I: KDH10_002494.

## Further reactions
  L-Serine => Hydroxypyruvate. L-Serine + Glyoxylate <=> Hydroxypyruvate + Glycine (R00588, EC 2.6.1.45). Catalysed by alanine-glyoxylate transaminase / serine-glyoxylate transaminase / serine-pyruvate transaminase: KDH10_002604.
  Hydroxypyruvate => D-Glycerate. D-Glycerate + NAD+ <=> Hydroxypyruvate + NADH + H+ (R01388, EC 1.1.1.29). Catalysed by glycerate dehydrogenase: KDH10_003987.
  2-Phospho-D-glycerate <=> Phosphoenolpyruvate. 2-Phospho-D-glycerate <=> Phosphoenolpyruvate + H2O (R00658, EC 4.2.1.11). Catalysed by enolase 1/2/3: eno (KDH10_001924).
  Oxaloacetate => (S)-Malate. (S)-Malate + NAD+ <=> Oxaloacetate + NADH + H+ (R00342, EC 1.1.1.37). Catalysed by malate dehydrogenase: mdh (KDH10_002320).
  Acetate <=> Acetyl phosphate. ATP + Acetate <=> ADP + Acetyl phosphate (R00315, EC 2.7.2.1). Catalysed by acetate kinase: KDH10_001447.
  Acetyl phosphate <=> Acetyl-CoA. Acetyl-CoA + Orthophosphate <=> CoA + Acetyl phosphate (R00230, EC 2.3.1.8). Catalysed by phosphate acetyltransferase: pta (KDH10_001448).
  Acetate <=> Acetyl-CoA. ATP + Acetate + CoA <=> AMP + Diphosphate + Acetyl-CoA (R00235, EC 6.2.1.1). Catalysed by acetyl-CoA synthetase: acs (KDH10_000504).
  (2R)-3-Sulfolactate => 3-Sulfopyruvate. (2R)-3-Sulfolactate + NAD+ <=> 3-Sulfopyruvate + NADH + H+ (R07136, EC 1.1.1.37). Catalysed by malate dehydrogenase: mdh.
  2-Phospho-D-glycerate <=> 3-Phospho-D-glycerate (R01518, EC 5.4.2.12). Catalysed by 2,3-bisphosphoglycerate-independent phosphoglycerate mutase: KDH10_003114.
  Formate => CO2. Formate + NAD+ <=> H+ + CO2 + NADH (R00519, EC 1.17.1.9). Catalysed by formate dehydrogenase major subunit: KDH10_002991; formate dehydrogenase iron-sulfur subunit: KDH10_002990; formate dehydrogenase subunit gamma: KDH10_002989.
  Pyruvate => Phosphoenolpyruvate. ATP + Pyruvate + H2O <=> AMP + Phosphoenolpyruvate + Orthophosphate (R00199, EC 2.7.9.2). Catalysed by pyruvate, water dikinase: ppsA (KDH10_000659).
  S-(Hydroxymethyl)glutathione => S-Formylglutathione. S-(Hydroxymethyl)glutathione + NAD+ <=> S-Formylglutathione + NADH + H+ (R06983, EC 1.1.1.284). Catalysed by S-(hydroxymethyl)glutathione dehydrogenase / alcohol dehydrogenase: KDH10_003058.
  S-Formylglutathione => Formate. S-Formylglutathione + H2O <=> Formate + Glutathione (R00527, EC 3.1.2.12). Catalysed by S-formylglutathione hydrolase: fghA (KDH10_003059).
  Trimethylamine N-oxide => Trimethylamine. Trimethylamine + 2 Ferricytochrome c + H2O <=> Trimethylamine N-oxide + 2 Ferrocytochrome c + 2 H+ (R02560, EC 1.7.2.3). Catalysed by trimethylamine-N-oxide reductase (cytochrome c): torA (KDH10_000950).

## Other genes on the map
  torC (KDH10_000951): pentaheme c-type cytochrome TorC [K03532]
  torD (KDH10_000949): molecular chaperone TorD [K03533]

## Compounds on the reference map, across all species
CO2; Pyruvate; Acetyl-CoA; Acetate; Oxaloacetate; Glycine; Glyoxylate; Formate; L-Serine; Formaldehyde; Phosphoenolpyruvate; L-Tyrosine; D-Fructose 6-phosphate; Tetrahydrofolate; Glycerone phosphate; D-Glyceraldehyde 3-phosphate; Methanol; 5,10-Methylenetetrahydrofolate; (S)-Malate; Hydroxypyruvate; Glycerone; 3-Phospho-D-glycerate; D-Ribulose 5-phosphate; Methylamine; Acetyl phosphate; D-Xylulose 5-phosphate; CO; D-Glycerate; 2-Oxoadipate; D-Fructose 1,6-bisphosphate; Tyramine; Dimethylamine; Trimethylamine; Sulfoacetaldehyde; 2-Phospho-D-glycerate; Methanofuran; Coenzyme F420; Formylmethanofuran; O-Phospho-L-serine; S-Formylglutathione; N-Methyl-L-glutamate; Reduced coenzyme F420; Trimethylamine N-oxide; 5,6,7,8-Tetrahydromethanopterin; 5-Formyl-5,6,7,8-tetrahydromethanopterin; Methane; 3-Phosphonooxypyruvate; Coenzyme M; 2-(Methylthio)ethanesulfonate; 5,10-Methenyltetrahydromethanopterin; L-Malyl-CoA; 5,10-Methylenetetrahydromethanopterin; 5-Methyl-5,6,7,8-tetrahydromethanopterin; Coenzyme B; 5-Amino-6-(1-D-ribitylamino)uracil; Coenzyme M 7-mercaptoheptanoylthreonine-phosphate heterodisulfide; 3-Sulfopyruvate; D-arabino-Hex-3-ulose 6-phosphate; (2R)-O-Phospho-3-sulfolactate; (2R)-3-Sulfolactate; S-(Hydroxymethyl)glutathione; (R)-(Homo)2-citrate; 2-Oxopimelate; 2-Oxosuberate; 7-Oxoheptanoic acid; 7-Mercaptoheptanoic acid; 7-Mercaptoheptanoylthreonine; (-)-threo-Iso(homo)2-citrate; (R)-(Homo)3-citrate; (-)-threo-Iso(homo)3-citrate; 5-Methyl-H4SPT; Tetrahydrosarcinapterin; Coenzyme F420-3; Coenzyme F420-1; Coenzyme F420-0; 7,8-Didemethyl-8-hydroxy-5-deazariboflavin; (2S)-Lactyl-2-diphospho-5'-guanosine; (2S)-2-Phospholactate; cis-(Homo)2-aconitate; cis-(Homo)3-aconitate; gamma-Glutamyltyramine; (5-Formylfuran-3-yl)methyl phosphate; [5-(Aminomethyl)furan-3-yl]methyl phosphate; [5-(Aminomethyl)furan-3-yl]methyl diphosphate; (4-{4-[2-(gamma-L-Glutamylamino)ethyl]phenoxymethyl}furan-2-yl)methanamine; 5-Amino-5-(4-hydroxybenzyl)-6-(D-ribitylimino)-5,6-dihydrouracil; Dehydro coenzyme F420-0; Enolpyruvoyl-2-diphospho-5'-guanosine

## Related pathways
  Glycolysis / Gluconeogenesis; Pentose phosphate pathway; Glycine, serine and threonine metabolism; Lysine biosynthesis; Glyoxylate and dicarboxylate metabolism; Other carbon fixation pathways; Riboflavin metabolism; Folate biosynthesis; Nitrogen metabolism; Sulfur metabolism
